Pathway: Carotenoid biosynthesis - Taylorella asinigenitalis MCE3
KEGG pathway tas00906
Organism: Taylorella asinigenitalis MCE3 (Prokaryotes > Bacteria > Betaproteobacteria > Taylorella)
Projected from a reference pathway through KEGG orthologs, so not all of it need apply to this organism.
Class: Metabolism > Metabolism of terpenoids and polyketides

Reactions:
  Geranylgeranyl diphosphate => Prephytoene diphosphate. 2 Geranylgeranyl diphosphate <=> Diphosphate + Prephytoene diphosphate (R02065, EC 2.5.1.32). Catalysed by 15-cis-phytoene synthase: TASI_0968.
  Prephytoene diphosphate => 15-cis-Phytoene. Prephytoene diphosphate <=> Diphosphate + 15-cis-Phytoene (R04218, EC 2.5.1.32). Catalysed by 15-cis-phytoene synthase: TASI_0968.
  Prephytoene diphosphate => 15-cis-Phytoene. Prephytoene diphosphate <=> all-trans-Phytoene + Diphosphate (R07270, EC 2.5.1.32). Catalysed by 15-cis-phytoene synthase: TASI_0968.
